Chloroalkane and chloroalkene degradation in Pyrenophora teres f. teres (strain 0-1)
Subsystem of Path2Models BMID000000141930, a genome-scale metabolic model of Pyrenophora teres f. teres (strain 0-1). It holds 6 reactions and 6 genes.
The model assigns no subsystems; reactions are grouped by the KEGG pathway of their KEGG reaction, so a group may be only a fragment of its pathway. Arrows are two-way because the pipeline did not curate directions.

reaction | equation | compartment | EC | gene rule | PMID
Chloroacetic acid halidohydrolase | H(+) + glycolate + Cl(-) <=> chloroacetate + H2O | intracellular | 3.8.1.10, 3.8.1.2, 3.8.1.3, 3.8.1.9 | PTT_14089 or PTT_14865 | -
Chloroacetaldehyde:NAD+ oxidoreductase | 2 H(+) + NADH(2-) + chloroacetate <=> chloroacetaldehyde + H2O + NAD(+) | intracellular | 1.2.1.-, 1.2.1.3 | PTT_20217 | -
trans-3-Chloro-2-propene-1-ol:NAD+ oxidoreductase | H(+) + NADH(2-) + trans-3-Chloroallyl aldehyde <=> 3-chloroprop-2-en-1-ol + NAD(+) | intracellular | 1.1.1.1 | PTT_05481 or PTT_15086 or PTT_17745 | -
cis-3-chloro-2-propene-1-ol:NAD+ oxidoreductase | H(+) + NADH(2-) + cis-3-Chloroallyl aldehyde <=> cis-3-chloroprop-2-en-1-ol + NAD(+) | intracellular | 1.1.1.1 | PTT_05481 or PTT_15086 or PTT_17745 | -
R05237 | H2O + trans-3-Chloroallyl aldehyde <=> 2 H(+) + 3-chloroacrylate | intracellular | 1.2.1.3 | PTT_20217 | -
R05238 | H2O + cis-3-Chloroallyl aldehyde <=> 2 H(+) + cis-3-Chloroacrylic acid | intracellular | 1.2.1.3 | PTT_20217 | -

Genes: PTT_14089, PTT_14865, PTT_05481, PTT_15086, PTT_17745, PTT_20217